A KEGG organism pathway
Organism: Ponticoccus alexandrii (Prokaryotes > Bacteria > Alphaproteobacteria > Ponticoccus)
Derived from the reference map by orthology, which does not show that the pathway is active here.

Reaction sequence 1:
1) Tetrahydrofolate <=> 5,10-Methylenetetrahydrofolate. 5,10-Methylenetetrahydrofolate + Glycine + H2O <=> Tetrahydrofolate + L-Serine (R00945, EC 2.1.2.1). Catalysed by glycine hydroxymethyltransferase: GQA70_02395, GQA70_20975, GQA70_23255.
2) 5,10-Methylenetetrahydrofolate <=> 5,10-Methenyltetrahydrofolate. 5,10-Methylenetetrahydrofolate + NADP+ <=> 5,10-Methenyltetrahydrofolate + NADPH (R01220, EC 1.5.1.5). Catalysed by methylenetetrahydrofolate dehydrogenase (NADP+) / methenyltetrahydrofolate cyclohydrolase: folD (GQA70_21020), folD (GQA70_23200), GQA70_23205, folD (GQA70_15245).
3) 5,10-Methenyltetrahydrofolate <=> 10-Formyltetrahydrofolate. 5,10-Methenyltetrahydrofolate + H2O <=> 10-Formyltetrahydrofolate + H+ (R01655, EC 3.5.4.9). Catalysed by methylenetetrahydrofolate dehydrogenase (NADP+) / methenyltetrahydrofolate cyclohydrolase: folD, GQA70_23205.
4) 10-Formyltetrahydrofolate <=> Tetrahydrofolate. Tetrahydrofolate + Formate + ATP <=> ADP + Orthophosphate + 10-Formyltetrahydrofolate (R00943, EC 6.3.4.3). Catalysed by formate--tetrahydrofolate ligase: GQA70_23195, GQA70_15250.

Further reactions:
* 5-Methyltetrahydrofolate <=> Tetrahydrofolate. 5-Methyltetrahydrofolate + L-Homocysteine <=> Tetrahydrofolate + L-Methionine (R00946, EC 2.1.1.13). Catalysed by 5-methyltetrahydrofolate--homocysteine methyltransferase: metH (GQA70_05350), GQA70_09365, bmt (GQA70_10870), GQA70_05355.
* Tetrahydrofolate <=> 5,10-Methylenetetrahydrofolate. [Protein]-S8-aminomethyldihydrolipoyllysine + Tetrahydrofolate <=> Dihydrolipoylprotein + 5,10-Methylenetetrahydrofolate + Ammonia (R04125, EC 2.1.2.10). Catalysed by glycine cleavage system T protein (aminomethyltransferase): gcvT (GQA70_19045), tdm (GQA70_23210), GQA70_23290.
* 5,10-Methylenetetrahydrofolate <=> Dihydrofolate. dUMP + 5,10-Methylenetetrahydrofolate <=> Dihydrofolate + dTMP (R02101, EC 2.1.1.45). Catalysed by thymidylate synthase: GQA70_16220.
* Dihydrofolate <=> Tetrahydrofolate. Tetrahydrofolate + NAD+ <=> Dihydrofolate + NADH + H+ (R00936, EC 1.5.1.3). Catalysed by dihydrofolate reductase: GQA70_03740.
* Dihydrofolate <=> Tetrahydrofolate. Tetrahydrofolate + NADP+ <=> Dihydrofolate + NADPH + H+ (R00939, EC 1.5.1.3). Catalysed by dihydrofolate reductase: GQA70_03740.
* 5,10-Methylenetetrahydrofolate => 5-Methyltetrahydrofolate. 5-Methyltetrahydrofolate + NAD+ <=> 5,10-Methylenetetrahydrofolate + NADH + H+ (R07168, EC 1.5.1.54). Catalysed by methylenetetrahydrofolate reductase (NADH): metF (GQA70_04955), GQA70_09375.
* 5,10-Methenyltetrahydrofolate => Folinic acid. Folinic acid <=> 5,10-Methenyltetrahydrofolate + H2O (R02300, EC 2.1.2.10). Catalysed by glycine cleavage system T protein (aminomethyltransferase): gcvT, tdm, GQA70_23290.
* Folinic acid => 5,10-Methenyltetrahydrofolate. ATP + Folinic acid + H+ <=> ADP + Orthophosphate + 5,10-Methenyltetrahydrofolate (R02301, EC 6.3.3.2). Catalysed by 5-formyltetrahydrofolate cyclo-ligase: GQA70_05185, GQA70_13000.
* 5,10-Methenyltetrahydrofolate => Tetrahydrofolate. 5'-Phosphoribosylglycinamide + 5,10-Methenyltetrahydrofolate + H2O <=> 5'-Phosphoribosyl-N-formylglycinamide + Tetrahydrofolate (R04326, EC 2.1.2.2). Catalysed by phosphoribosylglycinamide formyltransferase 1: GQA70_09220.
* 10-Formyltetrahydrofolate => Tetrahydrofolate. 10-Formyltetrahydrofolate + H2O <=> Formate + Tetrahydrofolate (R00944, EC 3.5.1.10). Catalysed by formyltetrahydrofolate deformylase: purU (GQA70_18450), purU (GQA70_20965).
* 10-Formyltetrahydrofolate => Tetrahydrofolate. L-Methionyl-tRNA + 10-Formyltetrahydrofolate <=> Tetrahydrofolate + N-Formylmethionyl-tRNA (R03940, EC 2.1.2.9). Catalysed by methionyl-tRNA formyltransferase: GQA70_04635.
* 10-Formyltetrahydrofolate <=> Tetrahydrofolate. 10-Formyltetrahydrofolate + 5'-Phosphoribosylglycinamide <=> Tetrahydrofolate + 5'-Phosphoribosyl-N-formylglycinamide (R04325, EC 2.1.2.2). Catalysed by phosphoribosylglycinamide formyltransferase 1: GQA70_09220.
* 10-Formyltetrahydrofolate <=> Tetrahydrofolate. 10-Formyltetrahydrofolate + 1-(5'-Phosphoribosyl)-5-amino-4-imidazolecarboxamide <=> Tetrahydrofolate + 1-(5'-Phosphoribosyl)-5-formamido-4-imidazolecarboxamide (R04560, EC 2.1.2.3). Catalysed by phosphoribosylaminoimidazolecarboxamide formyltransferase / IMP cyclohydrolase: purH (GQA70_03135).
* Folate => Tetrahydrofolate. Tetrahydrofolate + 2 NAD+ <=> Folate + 2 NADH + 2 H+ (R00937, EC 1.5.1.3). Catalysed by dihydrofolate reductase: GQA70_03740.
* Folate => Tetrahydrofolate. Tetrahydrofolate + 2 NADP+ <=> Folate + 2 NADPH + 2 H+ (R00940, EC 1.5.1.3). Catalysed by dihydrofolate reductase: GQA70_03740.
* Folate <=> Dihydrofolate. Dihydrofolate + NAD+ <=> Folate + NADH + H+ (R02235, EC 1.5.1.3). Catalysed by dihydrofolate reductase: GQA70_03740.
* Folate <=> Dihydrofolate. Dihydrofolate + NADP+ <=> Folate + NADPH + H+ (R02236, EC 1.5.1.3). Catalysed by dihydrofolate reductase: GQA70_03740.

The pathway described above: One carbon pool by folate - Ponticoccus alexandrii
KEGG pathway palx00670
Class: Metabolism > Metabolism of cofactors and vitamins

Modules complete in this genome:
* Tetrahydrofolate biosynthesis, GTP => THF (M00126)
* C1-unit interconversion, prokaryotes (M00140)
* Betaine biosynthesis, choline => betaine (M00555)
* Glycine cleavage system (M00621)
